EMBL GEMs Parageobacillus caldoxylosilyticus NBRC 107762: Glutamate metabolism
Organism: Parageobacillus caldoxylosilyticus NBRC 107762
4 reactions and 6 genes.
The model file names no subsystems; reactions are grouped by the subsystem or pathway that their identifiers have in BiGG, VMH, KEGG or MetaCyc, so a group may be only a fragment of its pathway.

reaction | equation | compartment | EC | gene rule | PMID
Glutamine synthetase | ATP + L-Glutamate + Ammonium => ADP + L-Glutamine + H+ + Phosphate | cytosol | 6.3.1.2 | WP_017435025.1 or WP_042410178.1 | -
Glutaminase | L-Glutamine + H2O => L-Glutamate + Ammonium | cytosol | 6.3.5.5 | WP_042411419.1 | -
Glutamate dehydrogenase  NAD | L-Glutamate + H2O + NAD+ => 2-Oxoglutarate + H+ + NADH + Ammonium | cytosol | 1.4.1.4 | WP_017435356.1 | -
Glutamate synthase (NADPH) | 2-Oxoglutarate + L-Glutamine + H+ + NADPH => 2 L-Glutamate + NADP+ | cytosol | 1.4.1.13 | WP_042411340.1 and WP_042411342.1 | -

Genes: WP_017435025.1, WP_042410178.1, WP_017435356.1, WP_042411419.1, WP_042411340.1, WP_042411342.1